# Multi-process regulation > circadian clock system > morning element regulation > repression factor (CHE)

Organism: Avicennia marina
Source: MapMan bin assignment (PLAZA 5.0)

Genes assigned to this bin (1):
- MSTRG.11569

Identifier: 27.1.5.3
Parent bin: Multi-process regulation > circadian clock system > morning element regulation
